Isopentenyl diphosphate biosynthesis via mevalonate pathway in Thermothielavioides terrestris NRRL 8126

Class: Isoprenoid biosynthesis. Proteins placed by automatic annotation (unreviewed entries).

Sub-pathway: isopentenyl diphosphate from (R)-mevalonate
Step 1 of 3: mevalonate kinase (EC 2.7.1.36). Genes: THITE_57831 (G2QSV3)
  (R)-mevalonate + ATP = (R)-5-phosphomevalonate + ADP + H(+) [RHEA:17065]
Step 2 of 3: phosphomevalonate kinase (EC 2.7.4.2). Genes: THITE_35750 (G2QZF0)
  (R)-5-phosphomevalonate + ATP = (R)-5-diphosphomevalonate + ADP [RHEA:16341]
Step 3 of 3: diphosphomevalonate decarboxylase (EC 4.1.1.33). Genes: THITE_136252 (G2R6W9)
  (R)-5-diphosphomevalonate + ATP = isopentenyl diphosphate + ADP + CO2 + phosphate [RHEA:23732]

Not placed at a step:
Other members. Genes: THITE_48906 (G2QV14)
